A KEGG organism pathway
Organism: Candidatus Electrothrix aestuarii (Prokaryotes > Bacteria > Thermodesulfobacteriota > Electrothrix)
The steps and any description are KEGG's general ones. This genome's genes are matched to them by orthology.
Only part of this genome's gene assignments is listed here.

[Reactions]
  Succinate semialdehyde => Succinate. Succinate semialdehyde + NAD+ + H2O <=> Succinate + NADH + H+ (R00713, EC 1.2.1.16). Catalysed by succinate-semialdehyde dehydrogenase / glutarate-semialdehyde dehydrogenase: Q3M24_07805.
  Succinate semialdehyde => Succinate. Succinate semialdehyde + NADP+ + H2O <=> Succinate + NADPH + H+ (R00714, EC 1.2.1.16, 1.2.1.79). Catalysed by succinate-semialdehyde dehydrogenase / glutarate-semialdehyde dehydrogenase: Q3M24_07805.
  Pyruvate => (S)-2-Acetolactate. (S)-2-Acetolactate + CO2 <=> 2 Pyruvate (R00226, EC 2.2.1.6). Catalysed by acetolactate synthase I/III small subunit: ilvN (Q3M24_19230).
  Pyruvate => Acetyl-CoA. 2 Reduced ferredoxin + Acetyl-CoA + CO2 + 2 H+ <=> 2 Oxidized ferredoxin + Pyruvate + CoA (R01196, EC 1.2.7.1). Catalysed by pyruvate-ferredoxin/flavodoxin oxidoreductase: nifJ (Q3M24_14415).

The pathway described above: Butanoate metabolism - Candidatus Electrothrix aestuarii
KEGG pathway eaj00650
Class: Metabolism > Carbohydrate metabolism
